EMBL GEMs Halomonas lutea DSM 23508: Aromatic Compound degradation
Organism: Halomonas lutea DSM 23508
3 reactions and 1 gene.
The model file names no subsystems; reactions are grouped by the subsystem or pathway that their identifiers have in BiGG, VMH, KEGG or MetaCyc, so a group may be only a fragment of its pathway.

1. Benzoylsuccinyl-CoA thiolase
   Coenzyme A + 4 H+ + O-Succinylbenzoyl-CoA ⇌ Succinyl-CoA + Benzoyl-CoA  (cytosol)

2. Succinyl:benzoate CoA transferase
   4 H+ + Succinyl-CoA + Benzoate ⇌ Succinate + Benzoyl-CoA  (cytosol)

3. VNDH 2, EC 1.2.1.64
   H2O + Nicotinamide adenine dinucleotide + 4-Hydroxybenzaldehyde → 4-Hydroxybenzoate + 2 H+ + Nicotinamide adenine dinucleotide - reduced  (cytosol)
   Genes: WP_019019896.1